Phenylalanine and tyrosine metabolism

Organism: Canis familiaris
Source: Reactome R-CFA-8963691; GO: aromatic amino acid metabolic process (GO:0009072)

Inferred computationally, by protein orthology, from the curated human pathway; names of forms and residue numbers follow that pathway's proteins.

Part of: Amino acid and derivative metabolism
Child pathways:
- Phenylalanine metabolism
- Tyrosine catabolism

Participating genes (sub-pathways included) (10): FAH, GSTZ1, HGD, HPD, IL4I1, KYAT1, PAH, QDPR, SCGB1A1, TAT